EMBL GEMs Actinomyces vulturis VUL7: Transport, Outer Membrane Porin
Organism: Actinomyces vulturis VUL7
32 reactions and 2 genes.
The model file names no subsystems; reactions are grouped by the subsystem or pathway that their identifiers have in BiGG, VMH, KEGG or MetaCyc, so a group may be only a fragment of its pathway.

1. N-Acetyl-D-glucosamine transport via diffusion (extracellular to periplasm) (ACGAtex)
   N-Acetyl-D-glucosamine [extracellular space] ⇌ N-Acetyl-D-glucosamine [periplasm]

2. Adenine transport via diffusion (extracellular to periplasm) (ADEtex)
   Adenine [extracellular space] ⇌ Adenine [periplasm]

3. L-alanine transport via diffusion (extracellular to periplasm) (ALAtex)
   L-Alanine [extracellular space] ⇌ L-Alanine [periplasm]

4. Calcium (Ca+2) transport via diffusion (extracellular to periplasm) (CA2tex), EC 3.6.3.8
   Calcium [extracellular space] ⇌ Calcium [periplasm]

5. Choline transport via diffusion (extracellular to periplasm) (CHLtex)
   Choline [extracellular space] ⇌ Choline [periplasm]

6. Chloride (Cl-1) transport via diffusion (extracellular to periplasm) (CLtex)
   Chloride [extracellular space] ⇌ Chloride [periplasm]

7. L-carnitine transport via diffusion (extracellular to periplasm) (CRNtex)
   L-Carnitine [extracellular space] ⇌ L-Carnitine [periplasm]

8. D-arabinose transport via diffusion (extracellular to periplasm) (DARBtex)
   D Arabinose [extracellular space] ⇌ D Arabinose [periplasm]
   Genes: WP_067779847.1

9. Decanoate transport via diffusion (extracellular to periplasm) (DCAtex)
   Decanoate (n-C10:0) [extracellular space] ⇌ Decanoate (n-C10:0) [periplasm]

10. D-lactate transport via diffusion (extracellular to periplasm) (D_LACtex)
   D-Lactate [extracellular space] ⇌ D-Lactate [periplasm]

11. Glycero-3-phospho-1-inositol transport via diffusion (extracellular to periplasm) (G3PItex)
   Sn-Glycero-3-phospho-1-inositol [extracellular space] ⇌ Sn-Glycero-3-phospho-1-inositol [periplasm]

12. Glucose transport via diffusion (extracellular to periplasm) (GLCtex)
   D-Glucose [extracellular space] ⇌ D-Glucose [periplasm]

13. Glycine betaine transport via diffusion (extracellular to periplasm) (GLYBtex)
   Glycine betaine [extracellular space] ⇌ Glycine betaine [periplasm]

14. Glycolate transport via diffusion (extracellular to periplasm) (GLYCLTtex)
   Glycolate [extracellular space] ⇌ Glycolate [periplasm]

15. Glycine transport via diffusion (extracellular to periplasm) (GLYtex)
   Glycine [extracellular space] ⇌ Glycine [periplasm]

16. Glutathione transport via diffusion (extracellular to periplasm) (GTHRDtex)
   Reduced glutathione [extracellular space] ⇌ Reduced glutathione [periplasm]

17. H2O transport via diffusion (extracellular to periplasm) (H2Otex)
   H2O [extracellular space] ⇌ H2O [periplasm]
   Genes: WP_067779856.1 (can also be spontaneous)

18. Hexanoate transport via diffusion (extracellular to periplasm) (HXAtex)
   Hexanoate (n-C6:0) [extracellular space] ⇌ Hexanoate (n-C6:0) [periplasm]

19. L-lactate transport via diffusion (extracellular to periplasm) (L_LACtex)
   L-Lactate [extracellular space] ⇌ L-Lactate [periplasm]

20. L-lysine transport via diffusion (extracellular to periplasm) (LYStex)
   L-Lysine [extracellular space] ⇌ L-Lysine [periplasm]

21. L-methionine transport via diffusion (extracellular to periplasm) (METtex)
   L-Methionine [extracellular space] ⇌ L-Methionine [periplasm]

22. Methanesulfonate transport via diffusion (extracellular to periplasm) (MSO3tex)
   Methanesulfonate [extracellular space] ⇌ Methanesulfonate [periplasm]

23. Ammonia transport via diffusion (extracellular to periplasm) (NH4tex)
   Ammonium [extracellular space] ⇌ Ammonium [periplasm]
   Genes: none (spontaneous)

24. Nitrite transport via diffusion (extracellular to periplasm) (NO2tex)
   Nitrite [extracellular space] ⇌ Nitrite [periplasm]

25. Octanoate transport via diffusion (extracellular to periplasm) (OCTAtex)
   Octanoate (n-C8:0) [extracellular space] ⇌ Octanoate (n-C8:0) [periplasm]

26. Ornithine transport via diffusion (extracellular to periplasm) (ORNtex)
   Ornithine [extracellular space] ⇌ Ornithine [periplasm]

27. L-proline transport via diffusion (extracellular to periplasm) (PROtex)
   L-Proline [extracellular space] ⇌ L-Proline [periplasm]

28. Ribose transport via diffusion (extracellular to periplasm) (RIBtex)
   D-Ribose [extracellular space] ⇌ D-Ribose [periplasm]

29. Shikimate transport via diffusion (extracellular to periplasm) (SKMtex)
   Shikimate [extracellular space] ⇌ Shikimate [periplasm]

30. D-tartrate transport via diffusion (extracellular to periplasm) (TARTRDtex)
   D-tartrate [extracellular space] ⇌ D-tartrate [periplasm]

31. UMP transport via diffusion (extracellular to periplasm) (UMPtex)
   UMP [extracellular space] ⇌ UMP [periplasm]

32. Uracil transport via diffusion (extracellular to periplasm) (URAtex)
   Uracil [extracellular space] ⇌ Uracil [periplasm]